L-isoleucine biosynthesis in Rathayibacter tritici

Class: Amino-acid biosynthesis. Proteins placed by automatic annotation (unreviewed entries).

Sub-pathway: L-isoleucine from 2-oxobutanoate
Step 1 of 4: acetolactate synthase (EC 2.2.1.6). Genes: A6122_0910 (A0A160KRJ7), A6122_0911 (A0A160KRW3)
  2 pyruvate + H(+) = (2S)-2-acetolactate + CO2 [RHEA:25249]
Step 2 of 4: ketol-acid reductoisomerase (NADP(+)) (EC 1.1.1.86); ketol-acid reductoisomerase [NAD(P)(+)] (EC 1.1.1.383). Genes: ilvC (A6122_0912, A0A169BWB7)
  (2R)-2,3-dihydroxy-3-methylbutanoate + NADP(+) = (2S)-2-acetolactate + NADPH + H(+) [RHEA:22068]
  (2R,3R)-2,3-dihydroxy-3-methylpentanoate + NADP(+) = (S)-2-ethyl-2-hydroxy-3-oxobutanoate + NADPH + H(+) [RHEA:13493]
Step 3 of 4: dihydroxy-acid dehydratase (EC 4.2.1.9). Genes: ilvD (A6122_0909, A0A160KR67)
  (2R)-2,3-dihydroxy-3-methylbutanoate = 3-methyl-2-oxobutanoate + H2O [RHEA:24809]
  (2R,3R)-2,3-dihydroxy-3-methylpentanoate = (S)-3-methyl-2-oxopentanoate + H2O [RHEA:27694]
Step 4 of 4: branched-chain-amino-acid transaminase (EC 2.6.1.42). Genes: A6122_0931 (A0A160KRY2)
  L-leucine + 2-oxoglutarate = 4-methyl-2-oxopentanoate + L-glutamate [RHEA:18321]
  L-valine + 2-oxoglutarate = 3-methyl-2-oxobutanoate + L-glutamate [RHEA:24813]
  L-isoleucine + 2-oxoglutarate = (S)-3-methyl-2-oxopentanoate + L-glutamate [RHEA:24801]

Not placed at a step:
Other members. Genes: A6122_1837 (A0A160KT77)
